Dimethylallyl diphosphate biosynthesis in Allorhizobium ampelinum S4

Class: Isoprenoid biosynthesis. Proteins placed by automatic annotation (unreviewed entries).

Sub-pathway: dimethylallyl diphosphate from (2E)-4-hydroxy-3-methylbutenyl diphosphate
Step 1 of 1: 4-hydroxy-3-methylbut-2-enyl diphosphate reductase (EC 1.17.7.4). Genes: ispH (Avi_1052, B9JT33)
  dimethylallyl diphosphate + 2 oxidized [2Fe-2S]-[ferredoxin] + H2O = (2E)-4-hydroxy-3-methylbut-2-enyl diphosphate + 2 reduced [2Fe-2S]-[ferredoxin] + 2 H(+) [RHEA:24825]
  isopentenyl diphosphate + 2 oxidized [2Fe-2S]-[ferredoxin] + H2O = (2E)-4-hydroxy-3-methylbut-2-enyl diphosphate + 2 reduced [2Fe-2S]-[ferredoxin] + 2 H(+) [RHEA:24488]
